Pathway: Terpenoid backbone biosynthesis - Propioniciclava soli
KEGG pathway psoi00900
Organism: Propioniciclava soli (Prokaryotes > Bacteria > Actinomycetota > Propioniciclava)
Genes are placed on KEGG's reference pathway by orthology. The organism may not use every step.
Only part of this genome's gene assignments is listed here.
Class: Metabolism > Metabolism of terpenoids and polyketides

[C5 isoprenoid biosynthesis, non-mevalonate pathway (module M00096, partly present)]
Step 1: D-Glyceraldehyde 3-phosphate + Pyruvate <=> 1-Deoxy-D-xylulose 5-phosphate. Pyruvate + D-Glyceraldehyde 3-phosphate <=> 1-Deoxy-D-xylulose 5-phosphate + CO2 (R05636, EC 2.2.1.7). Catalysed by 1-deoxy-D-xylulose-5-phosphate synthase: dxs (PCC79_07750).
Step 2: 1-Deoxy-D-xylulose 5-phosphate => 2-C-Methyl-D-erythritol 4-phosphate. 2-C-Methyl-D-erythritol 4-phosphate + NADP+ <=> 1-Deoxy-D-xylulose 5-phosphate + NADPH + H+ (R05688, EC 1.1.1.267). Catalysed by 1-deoxy-D-xylulose-5-phosphate reductoisomerase: dxr (PCC79_05580).
Step 3: 2-C-Methyl-D-erythritol 4-phosphate => 4-(Cytidine 5'-diphospho)-2-C-methyl-D-erythritol. 2-C-Methyl-D-erythritol 4-phosphate + CTP <=> 4-(Cytidine 5'-diphospho)-2-C-methyl-D-erythritol + Diphosphate (R05633, EC 2.7.7.60). Catalysed by 2-C-methyl-D-erythritol 4-phosphate cytidylyltransferase: ispD (PCC79_02655).
Step 4: 4-(Cytidine 5'-diphospho)-2-C-methyl-D-erythritol => 2-Phospho-4-(cytidine 5'-diphospho)-2-C-methyl-D-erythritol. Reaction R05634.
Step 5: 2-Phospho-4-(cytidine 5'-diphospho)-2-C-methyl-D-erythritol => 2-C-Methyl-D-erythritol 2,4-cyclodiphosphate. 2-Phospho-4-(cytidine 5'-diphospho)-2-C-methyl-D-erythritol <=> 2-C-Methyl-D-erythritol 2,4-cyclodiphosphate + CMP (R05637, EC 4.6.1.12). Catalysed by 2-C-methyl-D-erythritol 2,4-cyclodiphosphate synthase: ispF (PCC79_02660).
Step 6: 2-C-Methyl-D-erythritol 2,4-cyclodiphosphate => 1-Hydroxy-2-methyl-2-butenyl 4-diphosphate. 2-C-Methyl-D-erythritol 2,4-cyclodiphosphate + 2 Reduced ferredoxin <=> 1-Hydroxy-2-methyl-2-butenyl 4-diphosphate + H2O + 2 Oxidized ferredoxin (R08689, EC 1.17.7.1). Catalysed by (E)-4-hydroxy-3-methylbut-2-enyl-diphosphate synthase: ispG (PCC79_05590). Alternatively: 1-Hydroxy-2-methyl-2-butenyl 4-diphosphate + H2O + Oxidized flavodoxin <=> 2-C-Methyl-D-erythritol 2,4-cyclodiphosphate + Reduced flavodoxin (R10859, EC 1.17.7.3). Catalysed by (E)-4-hydroxy-3-methylbut-2-enyl-diphosphate synthase: ispG.
Step 7: 1-Hydroxy-2-methyl-2-butenyl 4-diphosphate => Isopentenyl diphosphate. Reaction R05884.
Step 8: Isopentenyl diphosphate <=> Dimethylallyl diphosphate. Reaction R01123.
